cis-genanyl-CoA degradation in Corynebacterium pseudopelargi
Subsystem of Corynebacterium-Pseudopelargi (paromita98/RECONSTRUCTION-OF-GENOME-SCALE-METABOLIC-MODEL), a genome-scale metabolic model of Corynebacterium pseudopelargi. It holds 5 reactions and 1 gene.

reaction | equation | compartment | EC | gene rule | PMID
3-hydroxy-3-(4-methylpent-3-en-1-yl)glutaryl-CoA acetate-lyase (7-methyl-3-oxooct-6-enoyl-CoA-forming) | 3-Hydroxy-3-(4-methylpent-3-en-1-yl)glutaryl-CoA <=> Acetate + 7-Methyl-3-oxo-6-octenoyl-CoA | cytosol | 4.1.3.4 | - | -
Acetate:CoA ligase (AMP-forming) | ATP + CoA + Acetate => PPi + H+ + AMP + Acetyl-CoA | cytosol | 6.2.1.1 | - | -
ATP:acetate adenylyltransferase | ATP + Acetate => PPi + Acetyl adenylate | cytosol | 6.2.1.1 | - | -
acetyl adenylate:CoA acetyltransferase | CoA + Acetyl adenylate => H+ + AMP + Acetyl-CoA | cytosol | 6.2.1.1 | - | -
geranoyl-CoA:carbon-dioxide ligase (ADP-forming) | ATP + H2CO3 + Geranoyl-CoA <=> Phosphate + H+ + ADP + Isohexenyl-glutaconyl-CoA | cytosol | 6.4.1.5 | NZ_CP033898_1_1764910_1763381 | -